EMBL GEMs Psychromonas arctica DSM 14288: Galactose metabolism
Organism: Psychromonas arctica DSM 14288
5 reactions and 2 genes.
The model file names no subsystems; reactions are grouped by the subsystem or pathway that their identifiers have in BiGG, VMH, KEGG or MetaCyc, so a group may be only a fragment of its pathway.

- H2O + Lactose-6-phosphate → D-Glucose + D-Galactose 6-phosphate in the cytosol. 6-phospho-beta-galactosidase, encoded by WP_028868125.1.
- D-Galactose 6-phosphate ⇌ D-Tagatose 6-phosphate in the cytosol. Galactose-6-phosphate isomerase, no gene assigned.
- H2O + Raffinose → D-Galactose + Sucrose in the cytosol. Raffinose galactohydrolase (EC 3.2.1.22), encoded by WP_028868025.1.
- H2O + Tryptophanyl-beta-D-glucuronide → D-Glucuronate + H+ + L-Tryptophan in the cytosol. Beta-glucuronidase (tryptophanyl), no gene assigned.
- L-Tryptophan + UDP-D-glucuronate ⇌ UDP + Tryptophanyl-beta-D-glucuronide in the cytosol. Glucuronosyltransferase (tryptophanyl), no gene assigned.

Genes: WP_028868125.1, WP_028868025.1